Clusters of the STRING functional association network
Organism: Streptomyces celluloflavus

Mixed, incl. Acid phosphatase homologues, and Cytochrome P450: GCA_000720995_00272, GCA_000720995_00658, GCA_000720995_00659, GCA_000720995_00870, GCA_000720995_01553, GCA_000720995_01554, GCA_000720995_02675, GCA_000720995_02676, GCA_000720995_03088, GCA_000720995_03570, GCA_000720995_04998, GCA_000720995_06145, GCA_000720995_06858
Mixed, incl. Biosynthesis of type II polyketide products, and Steroid metabolic process: GCA_000720995_02430, GCA_000720995_02431, GCA_000720995_02432, GCA_000720995_02433, GCA_000720995_02434, GCA_000720995_02435, GCA_000720995_03850
Mostly uncharacterized, incl. Oxidoreductase molybdopterin binding domain, and GDP-mannose 4,6 dehydratase: GCA_000720995_00328, GCA_000720995_00329, GCA_000720995_01406, GCA_000720995_01407, GCA_000720995_01440, GCA_000720995_01441, GCA_000720995_04336, GCA_000720995_04882, GCA_000720995_04883, GCA_000720995_04884, GCA_000720995_04885, GCA_000720995_04886, GCA_000720995_04887, GCA_000720995_04888, GCA_000720995_04889, GCA_000720995_04891, GCA_000720995_04892, GCA_000720995_05479, GCA_000720995_05480
Mixed, incl. GDP-mannose 4,6 dehydratase, and Methyltransferase domain: GCA_000720995_04882, GCA_000720995_04883, GCA_000720995_04884, GCA_000720995_04885, GCA_000720995_04886, GCA_000720995_04887
Acid phosphatase homologues, and Steroid degradation: GCA_000720995_00272, GCA_000720995_01553, GCA_000720995_01554, GCA_000720995_02675, GCA_000720995_02676
Mixed, incl. NmrA-like family, and Serine aminopeptidase, S33: GCA_000720995_00328, GCA_000720995_00329, GCA_000720995_01406, GCA_000720995_01407, GCA_000720995_04336
Mixed, incl. 4Fe-4S single cluster domain, and Regulation of sporulation: GCA_000720995_00812, GCA_000720995_00813, GCA_000720995_00814, GCA_000720995_01876, GCA_000720995_02172, GCA_000720995_02311, GCA_000720995_02312, GCA_000720995_03901, GCA_000720995_03902, GCA_000720995_03903, GCA_000720995_03904, GCA_000720995_03905, GCA_000720995_04789, GCA_000720995_05170, GCA_000720995_06144, GCA_000720995_06168
Mixed, incl. D-serine metabolic process, and L-ascorbic acid biosynthetic process: GCA_000720995_03901, GCA_000720995_03902, GCA_000720995_03903, GCA_000720995_03904, GCA_000720995_03905, GCA_000720995_04789
4Fe-4S single cluster domain, and Regulation of sporulation: GCA_000720995_01876, GCA_000720995_02311, GCA_000720995_02312, GCA_000720995_06144, GCA_000720995_06168
Mixed, incl. Amidinotransferase activity, and Dimerisation domain: GCA_000720995_00229, GCA_000720995_00230, GCA_000720995_00736, GCA_000720995_01571, GCA_000720995_01879, GCA_000720995_01880, GCA_000720995_01881, GCA_000720995_01882, GCA_000720995_03739, GCA_000720995_04078, GCA_000720995_04780, GCA_000720995_04781, GCA_000720995_04917, GCA_000720995_05005, GCA_000720995_05590, GCA_000720995_05996
Mixed, incl. Amidinotransferase activity, and Dimerisation domain: GCA_000720995_00229, GCA_000720995_00230, GCA_000720995_03739, GCA_000720995_04078, GCA_000720995_04780, GCA_000720995_04781, GCA_000720995_04917, GCA_000720995_05005, GCA_000720995_05590, GCA_000720995_05996
Amidinotransferase activity, and Cell projection organization: GCA_000720995_03739, GCA_000720995_04078, GCA_000720995_05005, GCA_000720995_05590, GCA_000720995_05996
Mixed, incl. Peroxynitrite isomerase activity, and Secreted: GCA_000720995_00736, GCA_000720995_01571, GCA_000720995_01879, GCA_000720995_01880, GCA_000720995_01881, GCA_000720995_01882
Mixed, incl. Quinone metabolic process, and Prenyltransferase: GCA_000720995_01556, GCA_000720995_01557, GCA_000720995_01558, GCA_000720995_01559, GCA_000720995_01560, GCA_000720995_01561, GCA_000720995_02454, GCA_000720995_02455, GCA_000720995_02457, GCA_000720995_02458, GCA_000720995_02459, GCA_000720995_02460, GCA_000720995_02461, GCA_000720995_02462, GCA_000720995_02468, GCA_000720995_02483, GCA_000720995_02484, GCA_000720995_02485, GCA_000720995_02487, GCA_000720995_02488, GCA_000720995_03211, GCA_000720995_04322, GCA_000720995_04323, GCA_000720995_04593, GCA_000720995_04594, GCA_000720995_07270, GCA_000720995_07271, GCA_000720995_07272
Mixed, incl. Ubiquinone metabolic process, and Menaquinone biosynthesis: GCA_000720995_01559, GCA_000720995_02454, GCA_000720995_02455, GCA_000720995_02457, GCA_000720995_02458, GCA_000720995_02459, GCA_000720995_02460, GCA_000720995_02461, GCA_000720995_02462, GCA_000720995_02468, GCA_000720995_02485, GCA_000720995_02487, GCA_000720995_03211, GCA_000720995_04322, GCA_000720995_04323, GCA_000720995_04593, GCA_000720995_04594, GCA_000720995_07270, GCA_000720995_07271, GCA_000720995_07272
Ubiquinone metabolic process, and Menaquinone biosynthesis: GCA_000720995_01559, GCA_000720995_02454, GCA_000720995_02455, GCA_000720995_02457, GCA_000720995_02460, GCA_000720995_02485, GCA_000720995_02487, GCA_000720995_03211, GCA_000720995_04322, GCA_000720995_04323, GCA_000720995_04593, GCA_000720995_04594, GCA_000720995_07270, GCA_000720995_07271, GCA_000720995_07272
Ubiquinone metabolic process, and Prenyltransferase: GCA_000720995_01559, GCA_000720995_02454, GCA_000720995_02455, GCA_000720995_02457, GCA_000720995_03211, GCA_000720995_04322, GCA_000720995_04323, GCA_000720995_07270, GCA_000720995_07271, GCA_000720995_07272
Ubiquinone metabolic process: GCA_000720995_01559, GCA_000720995_02454, GCA_000720995_02455, GCA_000720995_02457, GCA_000720995_03211
AMP-binding enzyme C-terminal domain, and Cytochrome P450: GCA_000720995_00658, GCA_000720995_00659, GCA_000720995_00870, GCA_000720995_03570, GCA_000720995_04998, GCA_000720995_06858
Menaquinone biosynthesis: GCA_000720995_02460, GCA_000720995_02485, GCA_000720995_02487, GCA_000720995_04593, GCA_000720995_04594
Mixed, incl. Acetyltransferase (GNAT) domain, and Helix_turn_helix ASNC type: GCA_000720995_02458, GCA_000720995_02459, GCA_000720995_02461, GCA_000720995_02462, GCA_000720995_02468
Mixed, incl. N-acetyltransferase, and P-aminobenzoate N-oxygenase AurF: GCA_000720995_01556, GCA_000720995_01557, GCA_000720995_01558, GCA_000720995_01560, GCA_000720995_01561
DNA replication, and ATP-dependent activity, acting on DNA: GCA_000720995_00481, GCA_000720995_00754, GCA_000720995_01027, GCA_000720995_01071, GCA_000720995_01207, GCA_000720995_01223, GCA_000720995_01290, GCA_000720995_01444, GCA_000720995_01678, GCA_000720995_01679, GCA_000720995_01729, GCA_000720995_01754, GCA_000720995_01756, GCA_000720995_01824, GCA_000720995_01826, GCA_000720995_01902, GCA_000720995_01940, GCA_000720995_01984, GCA_000720995_02373, GCA_000720995_02406, GCA_000720995_02563, GCA_000720995_02564, GCA_000720995_02938, GCA_000720995_02988, GCA_000720995_03636, GCA_000720995_03638, GCA_000720995_03643, GCA_000720995_03671, GCA_000720995_03672, GCA_000720995_03674, GCA_000720995_03675, GCA_000720995_03676, GCA_000720995_03677, GCA_000720995_03678, GCA_000720995_03888, GCA_000720995_03942, GCA_000720995_04289, GCA_000720995_04803, GCA_000720995_04812, GCA_000720995_04823, GCA_000720995_04825, GCA_000720995_04826, GCA_000720995_04838, GCA_000720995_04979, GCA_000720995_05129, GCA_000720995_05130, GCA_000720995_05131, GCA_000720995_05364, GCA_000720995_06212, GCA_000720995_06338, GCA_000720995_06366, GCA_000720995_06485, GCA_000720995_06486, GCA_000720995_06524, GCA_000720995_06683, GCA_000720995_07112, GCA_000720995_07113, GCA_000720995_07214, GCA_000720995_07414
DNA replication, and ATP-dependent activity, acting on DNA: GCA_000720995_00481, GCA_000720995_00754, GCA_000720995_01027, GCA_000720995_01071, GCA_000720995_01207, GCA_000720995_01223, GCA_000720995_01290, GCA_000720995_01678, GCA_000720995_01679, GCA_000720995_01729, GCA_000720995_01754, GCA_000720995_01756, GCA_000720995_01824, GCA_000720995_01826, GCA_000720995_01902, GCA_000720995_01940, GCA_000720995_01984, GCA_000720995_02406, GCA_000720995_02563, GCA_000720995_02564, GCA_000720995_02938, GCA_000720995_02988, GCA_000720995_03636, GCA_000720995_03638, GCA_000720995_03643, GCA_000720995_03672, GCA_000720995_03888, GCA_000720995_03942, GCA_000720995_04289, GCA_000720995_04823, GCA_000720995_04838, GCA_000720995_04979, GCA_000720995_05129, GCA_000720995_05130, GCA_000720995_05131, GCA_000720995_05364, GCA_000720995_06212, GCA_000720995_06338, GCA_000720995_06366, GCA_000720995_06485, GCA_000720995_06486, GCA_000720995_06524, GCA_000720995_06683, GCA_000720995_07112, GCA_000720995_07113, GCA_000720995_07214, GCA_000720995_07414
Mismatch repair, and DNA damage: GCA_000720995_00481, GCA_000720995_00754, GCA_000720995_01027, GCA_000720995_01071, GCA_000720995_01207, GCA_000720995_01223, GCA_000720995_01290, GCA_000720995_01678, GCA_000720995_01679, GCA_000720995_01729, GCA_000720995_01754, GCA_000720995_01756, GCA_000720995_01824, GCA_000720995_01826, GCA_000720995_01902, GCA_000720995_01940, GCA_000720995_01984, GCA_000720995_02406, GCA_000720995_02938, GCA_000720995_02988, GCA_000720995_03636, GCA_000720995_03643, GCA_000720995_03672, GCA_000720995_03888, GCA_000720995_04823, GCA_000720995_04838, GCA_000720995_04979, GCA_000720995_05364, GCA_000720995_06212, GCA_000720995_06338, GCA_000720995_06366, GCA_000720995_06485, GCA_000720995_06486, GCA_000720995_06524, GCA_000720995_06683, GCA_000720995_07112, GCA_000720995_07113
Mismatch repair, and DNA-templated DNA replication: GCA_000720995_00481, GCA_000720995_00754, GCA_000720995_01027, GCA_000720995_01071, GCA_000720995_01207, GCA_000720995_01223, GCA_000720995_01290, GCA_000720995_01678, GCA_000720995_01679, GCA_000720995_01754, GCA_000720995_01756, GCA_000720995_01826, GCA_000720995_01902, GCA_000720995_01984, GCA_000720995_02406, GCA_000720995_02938, GCA_000720995_02988, GCA_000720995_03636, GCA_000720995_03643, GCA_000720995_03672, GCA_000720995_03888, GCA_000720995_04823, GCA_000720995_04838, GCA_000720995_04979, GCA_000720995_05364, GCA_000720995_06212, GCA_000720995_06338, GCA_000720995_06524, GCA_000720995_06683, GCA_000720995_07112, GCA_000720995_07113
Mixed, incl. DNA-directed DNA polymerase, and Regulation of helicase activity: GCA_000720995_00481, GCA_000720995_01027, GCA_000720995_01071, GCA_000720995_01290, GCA_000720995_01678, GCA_000720995_01679, GCA_000720995_01754, GCA_000720995_01826, GCA_000720995_01902, GCA_000720995_01984, GCA_000720995_02988, GCA_000720995_03636, GCA_000720995_03643, GCA_000720995_03672, GCA_000720995_04838, GCA_000720995_06524
DNA-directed DNA polymerase, and Exonuclease domain in DNA-polymerase alpha and epsilon chain, ribonuclease T and other exonucleases: GCA_000720995_01071, GCA_000720995_01290, GCA_000720995_01678, GCA_000720995_01679, GCA_000720995_01754, GCA_000720995_01826, GCA_000720995_01902, GCA_000720995_01984, GCA_000720995_02988, GCA_000720995_03636, GCA_000720995_03672
DNA polymerase complex, and Helix-hairpin-helix motif: GCA_000720995_01290, GCA_000720995_01826, GCA_000720995_01984, GCA_000720995_02988, GCA_000720995_03672
Nucleotide excision repair, and Bacterial nucleoid: GCA_000720995_00754, GCA_000720995_01207, GCA_000720995_01223, GCA_000720995_01756, GCA_000720995_02406, GCA_000720995_02938, GCA_000720995_03888, GCA_000720995_04823, GCA_000720995_04979, GCA_000720995_05364, GCA_000720995_06212, GCA_000720995_06338, GCA_000720995_06683, GCA_000720995_07112, GCA_000720995_07113
Mixed, incl. Helix-hairpin-helix class 2 (Pol1 family) motifs, and Helicase and RNase D C-terminal: GCA_000720995_00754, GCA_000720995_01223, GCA_000720995_01756, GCA_000720995_02406, GCA_000720995_02938, GCA_000720995_03888, GCA_000720995_04823, GCA_000720995_06212, GCA_000720995_06338, GCA_000720995_06683
Helicase and RNase D C-terminal, and 3-5 exonuclease: GCA_000720995_01223, GCA_000720995_01756, GCA_000720995_02406, GCA_000720995_06212, GCA_000720995_06338
DNA damage sensor activity, and Double-strand break repair: GCA_000720995_01729, GCA_000720995_01824, GCA_000720995_01940, GCA_000720995_06366, GCA_000720995_06485, GCA_000720995_06486
DNA replication, synthesis of RNA primer: GCA_000720995_02563, GCA_000720995_02564, GCA_000720995_03638, GCA_000720995_04289, GCA_000720995_05129, GCA_000720995_07214, GCA_000720995_07414
Mixed, incl. Acid phosphatase homologues, and Steroid degradation: GCA_000720995_01647, GCA_000720995_04652, GCA_000720995_05117, GCA_000720995_05922, GCA_000720995_06370, GCA_000720995_06876
DNA negative supercoiling activity, and AAA domain: GCA_000720995_03671, GCA_000720995_03674, GCA_000720995_03676, GCA_000720995_03677, GCA_000720995_04803, GCA_000720995_04812
Mixed, incl. Acetyltransferase complex, and seryl-tRNA aminoacylation: GCA_000720995_01085, GCA_000720995_03838, GCA_000720995_03971, GCA_000720995_04568, GCA_000720995_04839, GCA_000720995_04975, GCA_000720995_05315, GCA_000720995_07141
Base-excision repair, and DNA ligase (ATP) activity: GCA_000720995_00172, GCA_000720995_00618, GCA_000720995_00840, GCA_000720995_00866, GCA_000720995_00985, GCA_000720995_01337, GCA_000720995_01786, GCA_000720995_02047, GCA_000720995_03105, GCA_000720995_03336, GCA_000720995_03579, GCA_000720995_03580, GCA_000720995_04046, GCA_000720995_05357, GCA_000720995_05504, GCA_000720995_05505, GCA_000720995_06375, GCA_000720995_06500, GCA_000720995_06501, GCA_000720995_06551
Base-excision repair, and Exodeoxyribonuclease III activity: GCA_000720995_00172, GCA_000720995_00985, GCA_000720995_01337, GCA_000720995_01786, GCA_000720995_02047, GCA_000720995_03105, GCA_000720995_03336, GCA_000720995_04046, GCA_000720995_05357, GCA_000720995_06375, GCA_000720995_06500, GCA_000720995_06501, GCA_000720995_06551
Uracil DNA N-glycosylase activity, and Exodeoxyribonuclease III activity: GCA_000720995_00172, GCA_000720995_00985, GCA_000720995_01337, GCA_000720995_01786, GCA_000720995_03336, GCA_000720995_04046
